Organism: Cucumis sativus L.
Source: MapMan bin assignment (PLAZA 5.0)

Genes assigned to this bin (9):
CsaV3_1G011820, CsaV3_2G035100, CsaV3_2G035110, CsaV3_3G038070, CsaV3_3G043100, CsaV3_4G013350, CsaV3_6G041140, CsaV3_6G041150, CsaV3_6G046340

MapMan bin: Vesicle trafficking > post-Golgi trafficking > target membrane fusion > membrane fusion complexes > Qa-type SNARE components > SYP1-group component
Identifier: 22.3.5.1.1.1
Parent bin: Vesicle trafficking > post-Golgi trafficking > target membrane fusion > membrane fusion complexes > Qa-type SNARE components
